Organism: Exidia glandulosa HHB12029. Proteins placed by automatic annotation (unreviewed entries).

Other members. Genes: EXIGLDRAFT_626112 (A0A165CUE1), EXIGLDRAFT_679259 (A0A165F1F3)

Pathway: fatty acid beta-oxidation (lipid metabolism) in Exidia glandulosa HHB12029.
